L-ascorbate biosynthesis in Monoraphidium neglectum

Class: Cofactor biosynthesis. Proteins placed by automatic annotation (unreviewed entries).

Other members. Genes: MNEG_4091 (A0A0D2JZB9), MNEG_10953 (A0A0D2KMT3), MNEG_4092 (A0A0D2LAP7), MNEG_2134 (A0A0D2NMH3), MNEG_0705 (A0A0D2NSP7)
